# Vesicle trafficking > post-Golgi trafficking > target membrane fusion > regulation

Organism: Setaria italica
Source: MapMan bin assignment (PLAZA 5.0)

Vesicle trafficking > post-Golgi trafficking > target membrane fusion > regulation > regulatory protein (VPS45) (1):
Seita.9G291700

Vesicle trafficking > post-Golgi trafficking > target membrane fusion > regulation > tethering factor (TNO1) (1):
Seita.1G220900

Vesicle trafficking > post-Golgi trafficking > target membrane fusion > regulation > regulatory protein (TMS) (2):
Seita.2G443200, Seita.7G200200

Vesicle trafficking > post-Golgi trafficking > target membrane fusion > regulation > regulatory ATPase (NSF/SEC18) (2):
- Seita.3G176000
- Seita.5G315900

Vesicle trafficking > post-Golgi trafficking > target membrane fusion > regulation > regulatory protein (alpha-SNAP/SEC17) (2):
- Seita.6G107400
- Seita.9G179000

Identifier: 22.3.5.2
Parent bin: Vesicle trafficking > post-Golgi trafficking > target membrane fusion
Child terms with annotated genes: Vesicle trafficking > post-Golgi trafficking > target membrane fusion > regulation > regulatory protein (VPS45) (1); Vesicle trafficking > post-Golgi trafficking > target membrane fusion > regulation > tethering factor (TNO1) (1); Vesicle trafficking > post-Golgi trafficking > target membrane fusion > regulation > regulatory protein (TMS) (2); Vesicle trafficking > post-Golgi trafficking > target membrane fusion > regulation > regulatory ATPase (NSF/SEC18) (2); Vesicle trafficking > post-Golgi trafficking > target membrane fusion > regulation > regulatory protein (alpha-SNAP/SEC17) (2)
